NAD(+) biosynthesis in Enterococcus devriesei

Class: Cofactor biosynthesis. Proteins placed by automatic annotation (unreviewed entries).

Sub-pathway: nicotinate D-ribonucleotide from nicotinate
Step 1 of 1: nicotinate phosphoribosyltransferase (EC 6.3.4.21). Genes: RV00_GL000232 (A0A1L8SZ15)
  5-phospho-alpha-D-ribose 1-diphosphate + nicotinate + ATP + H2O = nicotinate beta-D-ribonucleotide + ADP + phosphate + diphosphate [RHEA:36163]

Sub-pathway: deamido-NAD(+) from nicotinate D-ribonucleotide
Step 1 of 1: nicotinate-nucleotide adenylyltransferase (EC 2.7.7.18). Genes: nadD (RV00_GL000441, A0A1L8T027)
  nicotinate beta-D-ribonucleotide + ATP + H(+) = deamido-NAD(+) + diphosphate [RHEA:22860]

Sub-pathway: NAD(+) from deamido-NAD(+) (ammonia route)
Step 1 of 1: NAD(+) synthase (EC 6.3.1.5). Genes: nadE (RV00_GL000233, A0A1L8SZ43)
  deamido-NAD(+) + NH4(+) + ATP = AMP + diphosphate + NAD(+) + H(+) [RHEA:21188]
